Tryptophan metabolism in Ogataea polymorpha
Subsystem of GAPFILLING (hanpo-GEM), a genome-scale metabolic model of Ogataea polymorpha. It holds 26 reactions and 23 genes.

1. acetyl-CoA C-acetyltransferase (r_0103), EC 2.3.1.9
   2 acetyl-CoA <-> acetoacetyl-CoA + CoA  (cytoplasm)
   Genes: Hanpo2_16634
   Note: Included by getModelFromHomology

2. acetyl-CoA C-acetyltransferase (r_0104), EC 2.3.1.9
   2 acetyl-CoA <-> acetoacetyl-CoA + CoA  (mitochondrion)
   Genes: Hanpo2_16634
   Note: Included by getModelFromHomology

3. aldehyde dehydrogenase (acetylaldehyde, NAD) (r_0174), EC 1.2.1.5
   acetaldehyde + H2O + NAD -> acetate + 2 H+ + NADH  (mitochondrion)
   Genes: Hanpo2_16609 or Hanpo2_16656 or Hanpo2_16764 or Hanpo2_50694 or Hanpo2_92047 or Hanpo2_92307 or Hanpo2_94101
   Note: Included by getModelFromHomology

4. aldehyde dehydrogenase (acetylaldehyde, NADP) (r_0175), EC 1.2.1.5
   acetaldehyde + H2O + NADP(+) -> acetate + 2 H+ + NADPH  (mitochondrion)
   Genes: Hanpo2_16609 or Hanpo2_16656 or Hanpo2_16764 or Hanpo2_50694 or Hanpo2_92047 or Hanpo2_92307 or Hanpo2_94101
   Note: Included by getModelFromHomology

5. aldehyde dehydrogenase (indole-3-acetaldehyde, NAD) (r_0176), EC 1.2.1.5
   H2O + indol-3-ylacetaldehyde + NAD -> 2 H+ + indole-3-acetate + NADH  (mitochondrion)
   Genes: Hanpo2_16609 or Hanpo2_16656 or Hanpo2_16764 or Hanpo2_50694 or Hanpo2_92047 or Hanpo2_92307 or Hanpo2_94101
   Note: Included by getModelFromHomology

6. aldehyde dehydrogenase (indole-3-acetaldehyde, NADP) (r_0178), EC 1.2.1.5
   H2O + indol-3-ylacetaldehyde + NADP(+) -> 2 H+ + indole-3-acetate + NADPH  (mitochondrion)
   Genes: Hanpo2_16609 or Hanpo2_16656 or Hanpo2_16764 or Hanpo2_50694 or Hanpo2_92047 or Hanpo2_92307 or Hanpo2_94101
   Note: Included by getModelFromHomology

7. Aminobutyraldehyde dehydrogenase (r_0201), EC 1.2.1.5
   4-aminobutanal + H2O + NAD -> gamma-aminobutyrate + 2 H+ + NADH  (mitochondrion)
   Genes: Hanpo2_16609 or Hanpo2_16656 or Hanpo2_16764 or Hanpo2_50694 or Hanpo2_92047 or Hanpo2_92307 or Hanpo2_94101
   Note: Included by getModelFromHomology

8. catalase (r_0255), EC 1.11.1.6
   2 hydrogen peroxide -> 2 H2O + oxygen  (cytoplasm)
   Genes: Hanpo2_95533
   Note: Included by getModelFromHomology

9. catalase (r_0256), EC 1.11.1.6
   2 hydrogen peroxide -> 2 H2O + oxygen  (peroxisome)
   Genes: Hanpo2_95533
   Note: Included by getModelFromHomology

10. kynureninase (r_0670), EC 3.7.1.3
   H2O + L-kynurenine -> anthranilate + H+ + L-alanine  (cytoplasm)
   Genes: Hanpo2_15342 or Hanpo2_15967
   Note: Included by getModelFromHomology

11. kynurenine aminotransferase (r_2112), EC 2.6.1.7
   L-kynurenine + pyruvate <-> L-alanine + kynurenic acid  (cytoplasm)
   Genes: Hanpo2_100208
   Note: Included by getModelFromHomology

12. kynurenine 3-monooxygenase (r_0671), EC 1.14.13.9
   H+ + L-kynurenine + NADPH + oxygen -> 3-hydroxy-L-kynurenine + H2O + NADP(+)  (cytoplasm)
   Genes: Hanpo2_75001
   Note: Included by getModelFromHomology

13. 3-hydroxy-L-kynurenine hydrolase (r_0045), EC 3.7.1.3
   3-hydroxy-L-kynurenine + H2O -> 3-hydroxyanthranilate + L-alanine  (cytoplasm)
   Genes: Hanpo2_15342 or Hanpo2_15967
   Note: Included by getModelFromHomology

14. 3-hydroxyanthranilate 3,4-dioxygenase (r_0058), EC 1.13.11.6
   3-hydroxyanthranilate + oxygen -> 2-amino-3-carboxymuconate-6-semialdehyde + H+  (cytoplasm)
   Genes: Hanpo2_84229
   Note: Included by getModelFromHomology

15. aldehyde dehydrogenase (acetaldehyde, NADP) (r_0173), EC 1.2.1.4
   acetaldehyde + H2O + NADP(+) -> acetate + 2 H+ + NADPH  (cytoplasm)
   Genes: Hanpo2_16609 or Hanpo2_16656 or Hanpo2_16764 or Hanpo2_50694 or Hanpo2_92047 or Hanpo2_92307 or Hanpo2_94101
   Note: Included by getModelFromHomology

16. aldehyde dehydrogenase (indole-3-acetaldehyde, NADP) (r_0177), EC 1.2.1.4
   H2O + indol-3-ylacetaldehyde + NADP(+) -> 2 H+ + indole-3-acetate + NADPH  (cytoplasm)
   Genes: Hanpo2_16609 or Hanpo2_16656 or Hanpo2_16764 or Hanpo2_50694 or Hanpo2_92047 or Hanpo2_92307 or Hanpo2_94101
   Note: Included by getModelFromHomology

17. L-tryptophan:oxygen 2,3-oxidoreductase (decyclizing) (r_0694), EC 1.13.11.52
   L-tryptophan + oxygen -> N-formyl-L-kynurenine  (cytoplasm)
   Genes: Hanpo2_16660
   Note: Included by getModelFromHomology

18. acetyl-CoA C-acetyltransferase (r_0103_hpo), EC 2.3.1.9
   2 acetyl-CoA -> acetoacetyl-CoA + CoA  (cytoplasm)
   Genes: Hanpo2_16634 or Hanpo2_16634 or Hanpo2_16634 or Hanpo2_93183 or Hanpo2_16634 or Hanpo2_93183
   Note: Included by getModelFromHomology

19. acetyl-CoA C-acetyltransferase (r_0104_hpo), EC 2.3.1.9
   2 acetyl-CoA -> acetoacetyl-CoA + CoA  (mitochondrion)
   Genes: Hanpo2_16634 or Hanpo2_16634 or Hanpo2_16634 or Hanpo2_93183 or Hanpo2_16634 or Hanpo2_93183
   Note: Included by getModelFromHomology

20. 2-aminoadipate transaminase (r_0018), EC 2.6.1.39, 2.6.1.57, 2.6.1.7
   2-oxoadipic acid + L-glutamate <-> 2-oxoglutarate + L-2-aminoadipate  (cytoplasm)
   Genes: Hanpo2_100208 or Hanpo2_15646 or Hanpo2_17449 or Hanpo2_81781 or Hanpo2_98096
   Note: Included by getModelFromHomology

21. phenylalanine transaminase (r_0851), EC 2.6.1.39, 2.6.1.57
   2-oxoglutarate + L-phenylalanine <-> keto-phenylpyruvate + L-glutamate  (cytoplasm)
   Genes: Hanpo2_17449 or Hanpo2_98096
   Note: Included by getModelFromHomology

22. tyrosine transaminase (r_1063), EC 2.6.1.39, 2.6.1.57
   3-(4-hydroxyphenyl)pyruvate + L-glutamate <-> 2-oxoglutarate + L-tyrosine  (cytoplasm)
   Genes: Hanpo2_17449 or Hanpo2_98096
   Note: Included by getModelFromHomology

23. tryptophan transaminase (r_1056), EC 2.6.1.39, 2.6.1.57
   2-oxoglutarate + L-tryptophan -> indole-3-pyruvate + L-glutamate  (cytoplasm)
   Genes: Hanpo2_17449 or Hanpo2_98096
   Note: Included by getModelFromHomology

24. glycine-cleavage complex (lipoamide) (r_0505), EC 1.2.4.2, 1.4.4.2, 1.8.1.4, 2.1.2.10, 2.3.1.61
   dihydrolipoamide + NAD -> H+ + lipoamide + NADH  (mitochondrion)
   Genes: (Hanpo2_17478 and Hanpo2_91309 and Hanpo2_17421) or Hanpo2_17421 or (Hanpo2_17478 and Hanpo2_91309 and Hanpo2_17421)
   Note: Included by getModelFromHomology

25. oxoglutarate dehydrogenase (lipoamide) (r_0832), EC 1.2.4.2, 1.8.1.4, 2.3.1.61
   2-oxoglutarate + H+ + lipoamide -> CO2 + S(8)-succinyldihydrolipoamide  (mitochondrion)
   Genes: (Hanpo2_17478 and Hanpo2_91309 and Hanpo2_17421) or Hanpo2_17421 or (Hanpo2_17478 and Hanpo2_91309 and Hanpo2_17421)
   Note: Included by getModelFromHomology

26. oxoglutarate dehydrogenase (dihydrolipoamide S-succinyltransferase) (r_0831), EC 1.2.4.2, 1.8.1.4, 2.3.1.61
   CoA + S(8)-succinyldihydrolipoamide -> dihydrolipoamide + succinyl-CoA  (mitochondrion)
   Genes: (Hanpo2_17478 and Hanpo2_91309 and Hanpo2_17421) or Hanpo2_17421 or (Hanpo2_17478 and Hanpo2_91309 and Hanpo2_17421)
   Note: Included by getModelFromHomology

Genes: Hanpo2_100208, Hanpo2_15646, Hanpo2_17449, Hanpo2_81781, Hanpo2_98096, Hanpo2_15342, Hanpo2_15967, Hanpo2_84229, Hanpo2_16634, Hanpo2_16609, Hanpo2_16656, Hanpo2_16764, Hanpo2_50694, Hanpo2_92047, Hanpo2_92307, Hanpo2_94101, Hanpo2_95533, Hanpo2_17478, Hanpo2_91309, Hanpo2_17421, Hanpo2_75001, Hanpo2_16660, Hanpo2_93183